MapMan bin: Cell cycle organisation > organelle division > plastid division > FtsZ ring placement > assembly regulator (PARC6)
Species: Utricularia gibba
Database: MapMan bin assignment (PLAZA 5.0)
Identifier: 13.6.1.2.6
Parent bin: Cell cycle organisation > organelle division > plastid division > FtsZ ring placement

Genes assigned to this bin (1):
- unitig_26.g10113
